Protein homeostasis > ubiquitin-proteasome system > ubiquitin-fold protein deconjugation > RUB deconjugation > COP9 signalosome complex > component CSN8
Capsicum annuum, MapMan bin assignment (PLAZA 5.0)

Identifier: 19.2.3.3.1.8
Parent bin: Protein homeostasis > ubiquitin-proteasome system > ubiquitin-fold protein deconjugation > RUB deconjugation > COP9 signalosome complex

Genes assigned to this bin (2):
- CAN.G1352.10
- CAN.G1352.11
